Regulon: Migut.J00595 targets
Species: Mimulus guttatus
Database: PlantRegMap
Method: promoter motif matches that lie in conserved elements or pass the FunTFBS conservation filter

Targets with a functional binding site (FunTFBS) (10):
Migut.B00640, Migut.A00465, Migut.H02407, Migut.F00698, Migut.O00483, Migut.N00143, Migut.A00466, Migut.E01022, Migut.K00448, Migut.F01628

Targets with a motif in a conserved element (31):
Migut.D01423, Migut.C01140, Migut.E00971, Migut.E00471, Migut.F00803, Migut.D02224, Migut.I00809, Migut.F00375, Migut.C00563, Migut.M00636, Migut.I00491, Migut.F01858, Migut.E00847, Migut.B00547, Migut.H00702, Migut.L01936, Migut.C00423, Migut.N00626, Migut.D00168, Migut.N00196, Migut.M01248, Migut.N01184, Migut.E00810, Migut.M00856, Migut.D01582,
Migut.D01803, Migut.C00759, Migut.L01683, Migut.C00732, Migut.F00306, Migut.B00357
